# Sesquiterpenoid and triterpenoid biosynthesis - Kwoniella pini
KEGG pathway kpin00909
Organism: Kwoniella pini (Eukaryotes > Fungi > Basidiomycetes > Tremellomycetes)
Projected from a reference pathway through KEGG orthologs, so not all of it need apply to this organism.
Class: Metabolism > Metabolism of terpenoids and polyketides

Reactions:
  trans,trans-Farnesyl diphosphate => Presqualene diphosphate. 2 trans,trans-Farnesyl diphosphate <=> Diphosphate + Presqualene diphosphate (R00702, EC 2.5.1.21). Catalysed by farnesyl-diphosphate farnesyltransferase: I206_102396 (30171112).
  Presqualene diphosphate => Squalene. Presqualene diphosphate + NADPH + H+ <=> Diphosphate + Squalene + NADP+ (R02872, EC 2.5.1.21). Catalysed by farnesyl-diphosphate farnesyltransferase: I206_102396.
  Squalene => (S)-2,3-Epoxysqualene. Squalene + Oxygen + [Reduced NADPH---hemoprotein reductase] <=> (S)-2,3-Epoxysqualene + [Oxidized NADPH---hemoprotein reductase] + H2O (R02874, EC 1.14.14.17). Catalysed by squalene monooxygenase: I206_104476 (30170375).
